Propanoate metabolism - Mycoplasmopsis columbina
KEGG pathway mcom00640
Organism: Mycoplasmopsis columbina (Prokaryotes > Bacteria > Mycoplasmatota > Mycoplasmopsis)
The steps and any description are KEGG's general ones. This genome's genes are matched to them by orthology.
Only part of this genome's gene assignments is listed here.
Class: Metabolism > Carbohydrate metabolism

Reactions
* Propanoyl phosphate <=> Propanoyl-CoA. Propanoyl-CoA + Orthophosphate <=> Propanoyl phosphate + CoA (R00921, EC 2.3.1.8). Catalysed by phosphate acetyltransferase: pta_1 (NCTC10178_00246), pta_2 (NCTC10178_00506).
* Enzyme N6-(dihydrolipoyl)lysine => Enzyme N6-(lipoyl)lysine. Enzyme N6-(dihydrolipoyl)lysine + NAD+ <=> Enzyme N6-(lipoyl)lysine + NADH + H+ (R07618, EC 1.8.1.4). Catalysed by dihydrolipoyl dehydrogenase: pdhD (NCTC10178_00487).
* Propanoate <=> Propanoyl phosphate. ATP + Propanoate <=> ADP + Propanoyl phosphate (R01353, EC 2.7.2.1). Catalysed by acetate kinase: MCYN0802 (NCTC10178_00247), ackA (NCTC10178_00505).
* 2-Hydroxybutanoic acid <=> 2-Oxobutanoate. 2-Hydroxybutanoic acid + NAD+ <=> 2-Oxobutanoate + NADH + H+ (R01000, EC 1.1.1.27). Catalysed by L-lactate dehydrogenase: ldh (NCTC10178_00305).
